AGORA2 Cohnella laeviribosi DSM 21336: Vitamin B12 metabolism
Organism: Cohnella laeviribosi DSM 21336
15 reactions and 7 genes.

- Adenosyl cobyrinate diamide + 4 ATP + 4 L-glutamine + 4 H2O -> adenosyl-cobyric acid + 4 ADP + 4 L-glutamate + 4 H+ + 4 phosphate in the cytosol. adenosylcobyric acid synthase (glutamine-hydrolysing) (EC 6.3.5.10), encoded by F560_RS22650. MetaNetX MNXR81554.
- adenosyl-cobyric acid + 1-Aminopropan-2-ol + ATP -> Adenosyl cobinamide + ADP + H+ + phosphate in the cytosol. adenosylcobinamide-phosphate synthase (EC 6.3.1.10), encoded by F560_RS0106160. MetaNetX MNXR81553.
- Adenosyl cobinamide + ATP -> Adenosyl cobinamide phosphate + ADP + H+ in the cytosol. Adenosyl cobinamide kinase (EC 2.7.1.156), encoded by F560_RS0106155. MetaNetX MNXR81559.
- Adenosyl cobinamide phosphate + GTP + H+ -> Adenosine-GDP-cobinamide + Diphosphate in the cytosol. Adenosyl cobinamide phosphate guanyltransferase (EC 2.7.1.156), encoded by F560_RS0106155. MetaNetX MNXR356.
- Adenosine-GDP-cobinamide + N1-(alpha-D-ribosyl)-5,6-dimethylbenzimidazole -> Adenosylcobalamin + GMP + H+ in the cytosol. Adenosylcobalamin 5-phosphate synthase (EC 3.1.3.73), encoded by F560_RS0106165. MetaNetX MNXR81563.
- Adenosyl cobinamide + GTP -> Adenosyl cobinamide phosphate + GDP + H+ in the cytosol. Adenosyl cobinamide kinase (GTP) (EC 2.7.1.156), encoded by F560_RS0106155. MetaNetX MNXR85460.
- ATP + Cobinamide + H+ <-> Adenosyl cobinamide + triphosphate(5-) in the cytosol. Cobinamide adenyltransferase (EC 2.5.1.17), no gene assigned. MetaNetX MNXR81868.
- adenosyl-cobyric acid + D-1-Aminopropan-2-ol O-phosphate + ATP -> Adenosyl cobinamide phosphate + ADP + H+ + phosphate in the cytosol. adenosylcobinamide-phosphate synthase (EC 6.3.1.10), encoded by F560_RS0106160. MetaNetX MNXR469.
- 2 S-Adenosyl-L-methionine + Coproporphyrinogen III -> 2 CO2 + 2 5-Deoxyadenosine + 2 L-methionine + Protoporphyrinogen IX in the cytosol. Oxygen Independent coproporphyrinogen-III oxidase (EC 1.3.99.22), encoded by F560_RS0104040. MetaNetX MNXR1273.
- N1-(5-Phospho-alpha-D-ribosyl)-5,6-dimethylbenzimidazole + H2O -> phosphate + N1-(alpha-D-ribosyl)-5,6-dimethylbenzimidazole in the cytosol. alpha-ribazole 5-phosphate phosphatase (EC 3.1.3.-), no gene assigned. MetaNetX MNXR4671.
- H+ + L-Threonine O-3-phosphate -> D-1-Aminopropan-2-ol O-phosphate + CO2 in the cytosol. threonine-phosphate decarboxylase (EC 4.1.1.81), encoded by F560_RS0106170. MetaNetX MNXR5061.
- S-Adenosyl-L-methionine + Uroporphyrinogen III <-> S-Adenosyl-L-homocysteine + H+ + Precorrin 1 in the cytosol. S adenosyl L methionine uroporphyrinogen III C methyltransferase, encoded by F560_RS0103725. MetaNetX MNXR5475.
- S-Adenosyl-L-methionine + Precorrin 1 <-> S-Adenosyl-L-homocysteine + dihydrosirohydrochlorin in the cytosol. S adenosyl L methionine precorrin 1 C methyltransferase, encoded by F560_RS0103725. MetaNetX MNXR6043.
- dihydrosirohydrochlorin + NAD+ -> H+ + NADH + sirohydrochlorin in the cytosol. sirohydrochlorin dehydrogenase (NAD) (EC 1.3.1.76, 2.1.1.107), no gene assigned. MetaNetX MNXR69898.
- Fe2+ + sirohydrochlorin -> 3 H+ + Siroheme in the cytosol. sirohydrochlorin ferrochelatase (EC 2.1.1.107, 1.3.1.76, 4.99.1.4), no gene assigned. MetaNetX MNXR69900.

Genes: F560_RS0106155, F560_RS0106160, F560_RS22650, F560_RS0106165, F560_RS0104040, F560_RS0103725, F560_RS0106170